Organism: Davidia involucrata
Source: MapMan bin assignment (PLAZA 5.0)

Factor (1):
Dinv36606

Factor (1):
Dinv30914

Factor (1):
Dinv41688

Factor (1):
Dinv17885

Factor (2):
Dinv13419 Dinv34743

Factor (1):
Dinv33496

MapMan bin: Photosynthesis > photophosphorylation > photosystem I > assembly and maintenance
Identifier: 1.1.4.3
Parent bin: Photosynthesis > photophosphorylation > photosystem I
Child terms with annotated genes: Photosynthesis > photophosphorylation > photosystem I > assembly and maintenance > assembly factor (HCF101) (1); Photosynthesis > photophosphorylation > photosystem I > assembly and maintenance > assembly factor (PPD1) (1); Photosynthesis > photophosphorylation > photosystem I > assembly and maintenance > assembly factor (PYG7) (1); Photosynthesis > photophosphorylation > photosystem I > assembly and maintenance > assembly factor (Y3IP1) (1); Photosynthesis > photophosphorylation > photosystem I > assembly and maintenance > assembly factor (PSA2) (2); Photosynthesis > photophosphorylation > photosystem I > assembly and maintenance > assembly factor (PSA3) (1)
